# Aminoacyl-tRNA biosynthesis - Corynebacterium dentalis WGS1543
KEGG pathway cden00970
Organism: Corynebacterium dentalis WGS1543
Derived from the reference map by orthology, which does not show that the pathway is active here.
Only part of this genome's gene assignments is listed here.
Class: Genetic Information Processing > Translation

## Reactions
* L-Asparaginyl-tRNA(Asn) => L-Aspartyl-tRNA(Asn). L-Asparaginyl-tRNA(Asn) + L-Glutamate + Orthophosphate + ADP <=> L-Aspartyl-tRNA(Asn) + L-Glutamine + ATP + H2O (R04212, EC 6.3.5.6). Catalysed by aspartyl-tRNA(Asn)/glutamyl-tRNA(Gln) amidotransferase subunit B: gatB (ACF3NM_04235).
* Glutaminyl-tRNA => L-Glutamyl-tRNA(Gln). Glutaminyl-tRNA + L-Glutamate + Orthophosphate + ADP <=> L-Glutamyl-tRNA(Gln) + L-Glutamine + ATP + H2O (R03905, EC 6.3.5.7). Catalysed by aspartyl-tRNA(Asn)/glutamyl-tRNA(Gln) amidotransferase subunit B: gatB.
* L-Glutamate => L-Glutamyl-tRNA(Glu). tRNA(Glu) + L-Glutamate + ATP <=> L-Glutamyl-tRNA(Glu) + Diphosphate + AMP (R05578, EC 6.1.1.17). Catalysed by glutamyl-tRNA synthetase: gltX (ACF3NM_04120).
